Organism: Debaryomyces hansenii CBS767. Proteins placed by automatic annotation (unreviewed entries).

Member: very-long-chain (3R)-3-hydroxyacyl-CoA dehydratase (EC 4.2.1.134). Genes: DEHA2G19272g (Q6BHE4), DEHA2C17446g (Q6BTL9), DEHA2C17424g (Q6BTM0)
  a very-long-chain (3R)-3-hydroxyacyl-CoA = a very-long-chain (2E)-enoyl-CoA + H2O [RHEA:45812]

Pathway: fatty acid biosynthesis (lipid metabolism) in Debaryomyces hansenii CBS767.
